UMP biosynthesis via salvage pathway in Conidiobolus coronatus NRRL 28638

Class: Pyrimidine metabolism. Proteins placed by automatic annotation (unreviewed entries).

Sub-pathway: UMP from uridine
Step 1 of 1: uridine/cytidine kinase (EC 2.7.1.48). Genes: CONCODRAFT_54106 (A0A137PJI9)
  cytidine + ATP = CMP + ADP + H(+) [RHEA:24674]
  uridine + ATP = UMP + ADP + H(+) [RHEA:16825]
